Organism: Psychrobacter phenylpyruvicus. Proteins placed by automatic annotation (unreviewed entries).

Member: tRNA-guanosine(34) preQ1 transglycosylase (EC 2.4.2.29). Genes: tgt (NCTC10526_00352, A0A379LJG7)
  7-aminomethyl-7-carbaguanine + guanosine(34) in tRNA = 7-aminomethyl-7-carbaguanosine(34) in tRNA + guanine [RHEA:24104]
Member: S-adenosylmethionine:tRNA ribosyltransferase-isomerase (EC 2.4.99.17). Genes: queA (NCTC10526_00355, A0A379LHG6)
  7-aminomethyl-7-carbaguanosine(34) in tRNA + S-adenosyl-L-methionine = epoxyqueuosine(34) in tRNA + adenine + L-methionine + 2 H(+) [RHEA:32155]
Member: epoxyqueuosine reductase (EC 1.17.99.6). Genes: queG (NCTC10526_01930, A0A379LNX4)
  epoxyqueuosine(34) in tRNA + AH2 = queuosine(34) in tRNA + A + H2O [RHEA:32159]

Pathway: tRNA-queuosine biosynthesis (trna modification) in Psychrobacter phenylpyruvicus.
